# Arginine and proline metabolism - Zygotorulaspora mrakii
KEGG pathway zmk00330
Organism: Zygotorulaspora mrakii (Eukaryotes > Fungi > Ascomycetes > Saccharomycetes)
Projected from a reference pathway through KEGG orthologs, so not all of it need apply to this organism.
Only part of this genome's gene assignments is listed here.
Class: Metabolism > Amino acid metabolism

## Proline metabolism (module M00972, complete in this genome)
1. L-Ornithine <=> L-Glutamate 5-semialdehyde. L-Ornithine + 2-Oxoglutarate <=> L-Glutamate 5-semialdehyde + L-Glutamate (R00667, EC 2.6.1.13). Catalysed by ornithine--oxo-acid transaminase: HG535_0E01930.
2. L-Glutamate 5-semialdehyde <=> (S)-1-Pyrroline-5-carboxylate. L-Glutamate 5-semialdehyde <=> (S)-1-Pyrroline-5-carboxylate + H2O (R03314). Non-enzymatic.
3. (S)-1-Pyrroline-5-carboxylate <=> L-Proline. L-Proline + NAD+ <=> (S)-1-Pyrroline-5-carboxylate + NADH + H+ (R01248, EC 1.5.1.2). Catalysed by pyrroline-5-carboxylate reductase: HG535_0C00520. Alternatively: L-Proline + NADP+ <=> (S)-1-Pyrroline-5-carboxylate + NADPH + H+ (R01251, EC 1.5.1.2). Catalysed by pyrroline-5-carboxylate reductase: HG535_0C00520.
4. L-Proline => (S)-1-Pyrroline-5-carboxylate. L-Proline + Quinone <=> (S)-1-Pyrroline-5-carboxylate + Hydroquinone (R01253, EC 1.5.5.2). Catalysed by proline dehydrogenase: HG535_0A08400.

## Proline biosynthesis, glutamate => proline (module M00015, complete in this genome)
1. L-Glutamate => L-Glutamyl 5-phosphate. ATP + L-Glutamate <=> ADP + L-Glutamyl 5-phosphate (R00239, EC 2.7.2.11). Catalysed by glutamate 5-kinase: HG535_0A04210.
2. L-Glutamyl 5-phosphate => L-Glutamate 5-semialdehyde. L-Glutamate 5-semialdehyde + Orthophosphate + NADP+ <=> L-Glutamyl 5-phosphate + NADPH + H+ (R03313, EC 1.2.1.41). Catalysed by glutamate-5-semialdehyde dehydrogenase: HG535_0E02760.
3. L-Glutamate 5-semialdehyde <=> (S)-1-Pyrroline-5-carboxylate. L-Glutamate 5-semialdehyde <=> (S)-1-Pyrroline-5-carboxylate + H2O (R03314). Non-enzymatic.
4. (S)-1-Pyrroline-5-carboxylate <=> L-Proline. Reaction R01251 (HG535_0C00520), as in step 3 of module M00972.

## Polyamine biosynthesis, arginine => ornithine => putrescine (module M00134, complete in this genome)
1. L-Arginine => L-Ornithine. L-Arginine + H2O <=> L-Ornithine + Urea (R00551, EC 3.5.3.1). Catalysed by arginase: HG535_0A03960.
2. L-Ornithine => Putrescine. L-Ornithine <=> Putrescine + CO2 (R00670, EC 4.1.1.17). Catalysed by ornithine decarboxylase: HG535_0B06780.

## Polyamine biosynthesis, arginine => agmatine => putrescine => spermidine (module M00133, partly present)
1. L-Arginine => Agmatine. Reaction R00566.
2. Agmatine => Putrescine. Reaction R01157.
3. New starting compound: S-Adenosyl-L-methionine => S-Adenosylmethioninamine. S-Adenosyl-L-methionine + H+ <=> S-Adenosylmethioninamine + CO2 (R00178, EC 4.1.1.50). Catalysed by S-adenosylmethionine decarboxylase: HG535_0F00680.
4. S-Adenosylmethioninamine + Putrescine => Spermidine. S-Adenosylmethioninamine + Putrescine <=> 5'-Methylthioadenosine + Spermidine (R01920, EC 2.5.1.16). Catalysed by spermidine synthase: HG535_0A02210.

## Further reactions
N4-Acetylaminobutanal => 4-Acetamidobutanoate. N4-Acetylaminobutanal + NAD+ + H2O <=> 4-Acetamidobutanoate + NADH + H+ (R05050, EC 1.2.1.3). Catalysed by aldehyde dehydrogenase (NAD+): HG535_0A07930, HG535_0A07940, HG535_0D01490, HG535_0D01500, HG535_0D03000, HG535_0E02130, HG535_0E03390.
L-Glutamate 5-semialdehyde => L-Glutamate. L-Glutamate 5-semialdehyde + NADP+ + H2O <=> L-Glutamate + NADPH + H+ (R13148, EC 1.2.1.88). Catalysed by 1-pyrroline-5-carboxylate dehydrogenase: HG535_0A04300, HG535_0D06310, HG535_0H00120.
4-Guanidinobutanamide => 4-Guanidinobutanoate. 4-Guanidinobutanamide + H2O <=> 4-Guanidinobutanoate + Ammonia (R03180, EC 3.5.1.4). Catalysed by amidase: HG535_0A03350, HG535_0C01680, HG535_0E00180, HG535_0E00200, HG535_0F06340, HG535_0G05180.
4-Aminobutyraldehyde => 4-Aminobutanoate. 4-Aminobutyraldehyde + NADP+ + H2O <=> 4-Aminobutanoate + NADPH + H+ (R01986, EC 1.2.1.3). Catalysed by aldehyde dehydrogenase (NAD+): HG535_0A07930, HG535_0A07940, HG535_0D01490, HG535_0D01500, HG535_0D03000, HG535_0E02130, HG535_0E03390.
4-Aminobutyraldehyde => 4-Aminobutanoate. 4-Aminobutyraldehyde + NAD+ + H2O <=> 4-Aminobutanoate + NADH + H+ (R02549, EC 1.2.1.3). Catalysed by aldehyde dehydrogenase (NAD+): HG535_0A07930, HG535_0A07940, HG535_0D01490, HG535_0D01500, HG535_0D03000, HG535_0E02130, HG535_0E03390.
S-Adenosylmethioninamine + Spermidine => Spermine. S-Adenosylmethioninamine + Spermidine <=> 5'-Methylthioadenosine + Spermine (R02869, EC 2.5.1.22). Catalysed by spermine synthase: HG535_0F03980.
Spermine => Spermidine. Spermine + Oxygen + H2O <=> Spermidine + 3-Aminopropanal + Hydrogen peroxide (R09076, EC 1.5.3.17). Catalysed by polyamine oxidase: HG535_0G03510.
Spermidine => Putrescine. Spermidine + Oxygen + H2O <=> Putrescine + 3-Aminopropanal + Hydrogen peroxide (R09077, EC 1.5.3.17). Catalysed by polyamine oxidase: HG535_0G03510.
Creatinine => N-Methylhydantoin. Creatinine + H2O <=> N-Methylhydantoin + Ammonia (R02922, EC 3.5.4.21). Catalysed by cytosine/creatinine deaminase: HG535_0A02330.
L-Glutamate 5-semialdehyde => L-Glutamate. L-Glutamate 5-semialdehyde + NAD+ + H2O <=> L-Glutamate + NADH + H+ (R00245, EC 1.2.1.88). Catalysed by 1-pyrroline-5-carboxylate dehydrogenase: HG535_0A04300, HG535_0D06310, HG535_0H00120.
L-Glutamate 5-semialdehyde => N-Acetyl-L-glutamate 5-semialdehyde. Acetyl-CoA + L-Glutamate 5-semialdehyde <=> CoA + N-Acetyl-L-glutamate 5-semialdehyde (R12085, EC 2.3.1.271). Catalysed by L-glutamate-5-semialdehyde N-acetyltransferase: HG535_0A05990.
(S)-1-Pyrroline-5-carboxylate => L-Glutamate. (S)-1-Pyrroline-5-carboxylate + NAD+ + 2 H2O <=> L-Glutamate + NADH + H+ (R00707, EC 1.2.1.88). Catalysed by 1-pyrroline-5-carboxylate dehydrogenase: HG535_0A04300, HG535_0D06310, HG535_0H00120.
L-1-Pyrroline-3-hydroxy-5-carboxylate => Hydroxyproline. Hydroxyproline + NAD+ <=> L-1-Pyrroline-3-hydroxy-5-carboxylate + NADH + H+ (R03291, EC 1.5.1.2). Catalysed by pyrroline-5-carboxylate reductase: HG535_0C00520.
L-1-Pyrroline-3-hydroxy-5-carboxylate => Hydroxyproline. Hydroxyproline + NADP+ <=> L-1-Pyrroline-3-hydroxy-5-carboxylate + NADPH + H+ (R03293, EC 1.5.1.2). Catalysed by pyrroline-5-carboxylate reductase: HG535_0C00520.
L-4-Hydroxyglutamate semialdehyde => L-erythro-4-Hydroxyglutamate. L-erythro-4-Hydroxyglutamate + NADH + H+ <=> L-4-Hydroxyglutamate semialdehyde + NAD+ + H2O (R05051, EC 1.2.1.88). Catalysed by 1-pyrroline-5-carboxylate dehydrogenase: HG535_0A04300, HG535_0D06310, HG535_0H00120.
L-erythro-4-Hydroxyglutamate => (4R)-4-Hydroxy-2-oxoglutarate. L-erythro-4-Hydroxyglutamate + 2-Oxoglutarate <=> (4R)-4-Hydroxy-2-oxoglutarate + L-Glutamate (R05052, EC 2.6.1.1). Catalysed by aspartate aminotransferase, cytoplasmic: HG535_0D02790; aspartate aminotransferase, mitochondrial: HG535_0D03360.
L-1-Pyrroline-3-hydroxy-5-carboxylate => L-erythro-4-Hydroxyglutamate. L-1-Pyrroline-3-hydroxy-5-carboxylate + NAD+ + 2 H2O <=> L-erythro-4-Hydroxyglutamate + NADH + H+ (R04444, EC 1.2.1.88). Catalysed by 1-pyrroline-5-carboxylate dehydrogenase: HG535_0A04300, HG535_0D06310, HG535_0H00120.
L-1-Pyrroline-3-hydroxy-5-carboxylate => L-erythro-4-Hydroxyglutamate. L-1-Pyrroline-3-hydroxy-5-carboxylate + NADP+ + 2 H2O <=> L-erythro-4-Hydroxyglutamate + NADPH + H+ (R04445, EC 1.2.1.88). Catalysed by 1-pyrroline-5-carboxylate dehydrogenase: HG535_0A04300, HG535_0D06310, HG535_0H00120.
D-Proline => 1-Pyrroline-2-carboxylate. D-Proline + Oxygen <=> 1-Pyrroline-2-carboxylate + Hydrogen peroxide (R02894, EC 1.4.3.3). Catalysed by D-amino-acid oxidase: HG535_0C04640, HG535_0H02090.

## Other genes on the map
HG535_0B07060: uncharacterized protein [K25365; EC 3.5.3.7, 3.5.3.10]
HG535_0C01690: uncharacterized protein [K25365; EC 3.5.3.7, 3.5.3.10]
HG535_0C01730: uncharacterized protein [K25365; EC 3.5.3.7, 3.5.3.10]
HG535_0C03240: uncharacterized protein [K25365; EC 3.5.3.7, 3.5.3.10]
HG535_0G05680: uncharacterized protein [K25365; EC 3.5.3.7, 3.5.3.10]

## Modules complete in this genome
Polyamine biosynthesis, arginine => ornithine => putrescine (M00134)
Proline biosynthesis, glutamate => proline (M00015)
Proline degradation, proline => glutamate (M00970)
Proline metabolism (M00972)
